Exopolysaccharide biosynthesis - Weissella diestrammenae
KEGG pathway wdi00543
Organism: Weissella diestrammenae (Prokaryotes > Bacteria > Bacilli > Weissella)
Derived from the reference map by orthology, which does not show that the pathway is active here.
Class: Metabolism > Glycan biosynthesis and metabolism

Genes
* H9L19_07985: glycosyltransferase [K11936; EC 2.4.1.-]
